# Cell cycle organisation > mitosis and meiosis > meiotic recombination > DNA strand exchange > HOP2-MND1 presynaptic filament stabilization complex > component MND1

Organism: Tripterygium wilfordii
Source: MapMan bin assignment (PLAZA 5.0)

Genes assigned to this bin (1):
- TWI34G0617

Identifier: 13.3.5.4.5.1
Parent bin: Cell cycle organisation > mitosis and meiosis > meiotic recombination > DNA strand exchange > HOP2-MND1 presynaptic filament stabilization complex
